Organism: Carica papaya
Source: MapMan bin assignment (PLAZA 5.0)

Genes assigned to this bin (1):
- Cpa.g.sc8.156

MapMan bin: Protein homeostasis > ubiquitin-proteasome system > ubiquitin-fold protein conjugation > Cullin-based ubiquitylation complexes > CUL3-BTB E3 ubiquitin ligase complexes > BTB/POZ substrate adaptor activities > substrate adaptor (DOT3)
Identifier: 19.2.2.8.2.2.10
Parent bin: Protein homeostasis > ubiquitin-proteasome system > ubiquitin-fold protein conjugation > Cullin-based ubiquitylation complexes > CUL3-BTB E3 ubiquitin ligase complexes > BTB/POZ substrate adaptor activities
